ABC transporters - Salinivibrio kushneri
KEGG pathway sks02010
Organism: Salinivibrio kushneri (Prokaryotes > Bacteria > other Gammaproteobacteria > Salinivibrio)
The steps and any description are KEGG's general ones. This genome's genes are matched to them by orthology.
Class: Environmental Information Processing > Membrane transport

[Interactions and regulation (reference wiring, genes placed by orthology)]
  Key: -> activation, -| inhibition, => induced expression, =| repressed expression, --- binding, -+- dissociation, ..> indirect effect, -/- lost interaction, ... state change.
  Sulfate/Thiosulfate is linked to the complex of cysA + cysW + cysT + FCN78_13915 [cysP] (relation type not given)
  Orthophosphate is linked to the complex of pstB/FCN78_07960 [pstB] + pstA + pstC/FCN78_10240 [pstC] + FCN78_07975 [pstS]/FCN78_10260 [pstS] (relation type not given)
  Capsular polysaccharide is linked to the complex of FCN78_08520 [kpsM] + FCN78_08515 [kpsT] + FCN78_08510 [kpsE] (relation type not given)
  Spermidine/Putrescine is linked to the complex of potA + potB + potC + FCN78_08125 [potD] (relation type not given)
  Thiamine is linked to the complex of thiQ + thiP + FCN78_11365 [thiB] (relation type not given)
  Fe3+ is linked to the complex of FCN78_02285 [afuC] + FCN78_02280 [afuB] + FCN78_02275 [afuA] (relation type not given)
  Lipoprotein is linked to the complex of lolD + lolE/lolC (relation type not given)
  L-Arginine/L-Ornithine is linked to the complex of FCN78_04240 [aotP] + FCN78_04250 [aotQ] + FCN78_04255 [aotM] + FCN78_04245 [aotJ] (relation type not given)
  S-Methyl-L-cysteine is linked to the complex of FCN78_13110 [yxeO] + FCN78_13115 [yxeN] + FCN78_13120 [yxeM] (relation type not given)
  Lipopolysaccharide is linked to the complex of lptB + lptG + lptF (relation type not given)
  Heme is linked to the complex of ccmA + ccmB + FCN78_09635 [ccmC] (relation type not given)
  Maltose/Maltodextrin is linked to the complex of malK + malG + malF + malE (relation type not given)
  Betaine/Choline/L-Proline is linked to the complex of choV/FCN78_15375 [proV] + choW/FCN78_15380 [proW] + FCN78_04455 [proX] group (FCN78_04455 [proX], FCN78_12240 [proX], FCN78_14510 [proX], FCN78_15385 [proX]) (relation type not given)
  Galactose oligosaccharide/Cyclomaltodextrin/Maltodextrin is linked to malK (relation type not given)
  Mannitol/D-Sorbitol is linked to malK (relation type not given)
  D-Methionine is linked to the complex of metN + FCN78_04145 [metI] + FCN78_04140 [metQ]/FCN78_07540 [metQ] (relation type not given)
  Oligopeptide is linked to the complex of FCN78_07350 [oppF] + oppC + oppB + FCN78_09060 [oppA]/FCN78_14480 [oppA] (relation type not given)
  alpha,alpha-Trehalose/Maltose is linked to malK (relation type not given)
  Phospholipid is linked to the complex of mlaF + mlaE + mlaC + mlaD + FCN78_01870 [mlaB] (relation type not given)
  Vitamin B12 is linked to the complex of btuD + btuC + btuF (relation type not given)
  Fe(III)hydroxamate is linked to the complex of FCN78_13655 [fhuD] + fhuB + FCN78_13660 [fhuC] (relation type not given)
  D-Glucose/D-Mannose is linked to FCN78_06270 [gtsA] (relation type not given)
  Zinc cation is linked to the complex of znuC + znuB + znuA (relation type not given)
  Fe2+/Manganese is linked to the complex of FCN78_15615 [sitB] + FCN78_15605 [sitD] + FCN78_15610 [sitC] + FCN78_15620 [sitA] (relation type not given)
  AI-2/D-Ribose/D-Xylose is linked to the complex of rbsA + rbsC + rbsB (relation type not given)
  sn-Glycerol 3-phosphate is linked to the complex of FCN78_06240 [ugpC] + ugpE + ugpA + ugpB (relation type not given)

[Genes]
  FCN78_13915: sulfate ABC transporter substrate-binding protein [K02048]
  cysT (FCN78_13920): sulfate ABC transporter permease subunit CysT [K02046]
  cysW (FCN78_13925): sulfate ABC transporter permease subunit CysW [K02047]
  cysA (FCN78_13930): sulfate ABC transporter ATP-binding protein [K02045; EC 7.3.2.3]
  FCN78_02275: Fe(3+) ABC transporter substrate-binding protein [K02012]
  FCN78_02280: iron ABC transporter permease [K02011]
  FCN78_02285: ABC transporter ATP-binding protein [K02010; EC 7.2.2.7]
  FCN78_11365: thiamine ABC transporter substrate binding subunit [K02064]
  thiP (FCN78_11370): thiamine/thiamine pyrophosphate ABC transporter, permease protein [K02063]
  thiQ (FCN78_11375): thiamine ABC transporter ATP-binding protein [K02062; EC 7.6.2.15]
  FCN78_08125: spermidine/putrescine ABC transporter substrate-binding protein [K11069]
  potC (FCN78_06580): spermidine/putrescine ABC transporter permease PotC [K11070]
  potB (FCN78_06585): spermidine/putrescine ABC transporter permease PotB [K11071]
  potA (FCN78_06590): spermidine/putrescine ABC transporter ATP-binding protein PotA [K11072; EC 7.6.2.11]
  FCN78_04455: choline ABC transporter substrate-binding protein [K02002]
  FCN78_12240: choline ABC transporter substrate-binding protein [K02002]
  FCN78_14510: ABC transporter substrate-binding protein [K02002]
  FCN78_15385: ABC transporter substrate-binding protein [K02002]
  choW (FCN78_04460): choline ABC transporter permease subunit [K02001]
  FCN78_15380: proline/glycine betaine ABC transporter permease [K02001]
  choV (FCN78_04465): choline ABC transporter ATP-binding protein [K02000; EC 7.6.2.9]
  FCN78_15375: glycine betaine/L-proline ABC transporter ATP-binding protein [K02000; EC 7.6.2.9]
  malE (FCN78_13145): maltose/maltodextrin ABC transporter substrate-binding protein MalE [K10108]
  malF (FCN78_13150): maltose ABC transporter permease MalF [K10109]
  malG (FCN78_13155): maltose ABC transporter permease MalG [K10110]
  malK (FCN78_13140): maltose/maltodextrin ABC transporter ATP-binding protein MalK [K10111; EC 7.5.2.-]
  mlaC (FCN78_01865): phospholipid-binding protein MlaC [K07323]
  mlaD (FCN78_01860): outer membrane lipid asymmetry maintenance protein MlaD [K02067]
  mlaE (FCN78_01855): lipid asymmetry maintenance ABC transporter permease subunit MlaE [K02066]
  FCN78_01870: STAS domain-containing protein [K07122]
  mlaF (FCN78_01850): phospholipid ABC transporter ATP-binding protein MlaF [K02065]
  FCN78_06270: carbohydrate ABC transporter substrate-binding protein [K17315]
  rbsB (FCN78_08390): ribose ABC transporter substrate-binding protein RbsB [K10439]
  rbsC (FCN78_08395): ribose ABC transporter permease [K10440]
  rbsA (FCN78_08400): ribose ABC transporter ATP-binding protein RbsA [K10441; EC 7.5.2.7]
  rbsD (FCN78_08405): D-ribose pyranase [K06726; EC 5.4.99.62]
  ugpB (FCN78_06255): sn-glycerol-3-phosphate ABC transporter substrate-binding protein UgpB [K05813]
  ugpA (FCN78_06250): sn-glycerol-3-phosphate ABC transporter permease UgpA [K05814]
  ugpE (FCN78_06245): sn-glycerol-3-phosphate ABC transporter permease UgpE [K05815]
  FCN78_06240: sn-glycerol-3-phosphate import ATP-binding protein UgpC [K05816; EC 7.6.2.10]
  FCN78_07975: phosphate ABC transporter substrate-binding protein [K02040]
  FCN78_10260: phosphate ABC transporter substrate-binding protein [K02040]
  pstC (FCN78_07970): phosphate ABC transporter permease subunit PstC [K02037]
  FCN78_10240: ABC transporter permease subunit [K02037]
  pstA (FCN78_07965): phosphate ABC transporter permease PstA [K02038]
  pstA (FCN78_10235): phosphate ABC transporter permease PstA [K02038]
  FCN78_07960: phosphate ABC transporter ATP-binding protein [K02036; EC 7.3.2.1]
  pstB (FCN78_10230): phosphate ABC transporter ATP-binding protein [K02036; EC 7.3.2.1]
  FCN78_13120: amino acid ABC transporter substrate-binding protein [K16961]
  FCN78_13115: amino acid ABC transporter permease [K16962]
  FCN78_13110: amino acid ABC transporter ATP-binding protein [K16963]
  FCN78_04245: ABC transporter substrate-binding protein [K10022]
  FCN78_04255: ABC transporter permease [K10023]
  FCN78_04250: ABC transporter permease [K10024]
  FCN78_04240: ATP-binding cassette domain-containing protein [K10025; EC 7.4.2.1]
  FCN78_04140: MetQ/NlpA family lipoprotein [K02073]
  FCN78_07540: MetQ/NlpA family ABC transporter substrate-binding protein [K02073]
  FCN78_04145: ABC transporter permease [K02072]
  metN (FCN78_04150): methionine ABC transporter ATP-binding protein MetN [K02071]
  FCN78_09060: oligopeptide ABC transporter substrate-binding protein OppA [K15580]
  FCN78_14480: peptide ABC transporter substrate-binding protein [K15580]
  oppB (FCN78_09055): oligopeptide ABC transporter permease OppB [K15581]
  oppC (FCN78_09050): oligopeptide ABC transporter permease OppC [K15582]
  FCN78_07350: ABC transporter ATP-binding protein [K10823]
  sapA (FCN78_05110): peptide ABC transporter substrate-binding protein SapA [K19226]
  FCN78_05105: ABC transporter permease subunit [K19227]
  sapC (FCN78_05100): peptide ABC transporter permease SapC [K19228]
  FCN78_05095: ATP-binding cassette domain-containing protein [K19229]
  FCN78_05090: ATP-binding cassette domain-containing protein [K19230]
  FCN78_00715: ABC transporter substrate-binding protein [K13893]
  FCN78_00705: ABC transporter permease subunit [K13894]
  FCN78_00710: ABC transporter permease subunit [K13895]
  FCN78_13655: iron-siderophore ABC transporter substrate-binding protein [K23227]
  fhuB (FCN78_13650): Fe(3+)-hydroxamate ABC transporter permease FhuB [K23228]
  FCN78_13660: ATP-binding cassette domain-containing protein [K10829; EC 7.2.2.16]
  btuF (FCN78_02515): vitamin B12 ABC transporter substrate-binding protein BtuF [K06858]
  btuC (FCN78_06520): vitamin B12 ABC transporter permease BtuC [K06073]
  btuD (FCN78_06525): vitamin B12 ABC transporter ATP-binding protein BtuD [K06074; EC 7.6.2.8]
  znuA (FCN78_04750): zinc ABC transporter substrate-binding protein ZnuA [K09815]
  znuB (FCN78_04740): zinc ABC transporter permease subunit ZnuB [K09816]
  znuC (FCN78_04745): zinc ABC transporter ATP-binding protein ZnuC [K09817; EC 7.2.2.20]
  FCN78_15620: metal ABC transporter substrate-binding protein [K11604]
  FCN78_15610: metal ABC transporter permease [K11605]
  FCN78_15605: metal ABC transporter permease [K11606]
  FCN78_15615: ATP-binding cassette domain-containing protein [K11607]
  FCN78_08510: chain-length determining protein [K10107]
  FCN78_08520: ABC transporter permease [K09688]
  FCN78_08515: ABC transporter ATP-binding protein [K09689; EC 7.6.2.12]
  lolE (FCN78_07275): lipoprotein-releasing ABC transporter permease subunit LolE [K09808]
  lolC (FCN78_07285): lipoprotein-releasing ABC transporter permease subunit LolC [K09808]
  lolD (FCN78_07280): lipoprotein-releasing ABC transporter ATP-binding protein LolD [K09810; EC 7.6.2.-]
  ccmD (FCN78_09630): heme exporter protein CcmD [K02196]
  FCN78_09635: heme ABC transporter permease [K02195]
  ccmB (FCN78_09640): heme exporter protein CcmB [K02194]
  ccmA (FCN78_09645): cytochrome c biogenesis heme-transporting ATPase CcmA [K02193; EC 7.6.2.5]
  lptF (FCN78_02030): LPS export ABC transporter permease LptF [K07091]
  lptG (FCN78_02035): LPS export ABC transporter permease LptG [K11720]
  lptB (FCN78_01820): LPS export ABC transporter ATP-binding protein [K06861; EC 7.5.2.5]
  ftsX (FCN78_00420): cell division protein FtsX [K09811]
  ftsE (FCN78_00415): cell division ATP-binding protein FtsE [K09812]
  msbA (FCN78_07260): lipid A ABC transporter ATP-binding protein/permease MsbA [K11085; EC 7.5.2.6]
  FCN78_04365: ATP-binding cassette domain-containing protein [K18889]
  FCN78_04370: ATP-binding cassette domain-containing protein [K18890]
  FCN78_10595: type I secretion system permease/ATPase [K12541]
  FCN78_14910: type I secretion system permease/ATPase [K12541]
  cydC (FCN78_04890): cysteine/glutathione ABC transporter ATP-binding protein/permease CydC [K16012]
  cydD (FCN78_04895): cysteine/glutathione ABC transporter permease/ATP-binding protein CydD [K16013]
